A KEGG organism pathway
Organism: Halothiobacillus neapolitanus (Prokaryotes > Bacteria > other Gammaproteobacteria > Halothiobacillus)
The steps and any description are KEGG's general ones. This genome's genes are matched to them by orthology.

Reactions
L-Tyrosine <=> 3-(4-Hydroxyphenyl)pyruvate. L-Tyrosine + 2-Oxoglutarate <=> 3-(4-Hydroxyphenyl)pyruvate + L-Glutamate (R00734, EC 2.6.1.1, 2.6.1.9). Catalysed by aspartate aminotransferase: Hneap_0353; histidinol-phosphate aminotransferase: Hneap_0768, Hneap_1335.
Succinate semialdehyde => Succinate. Succinate semialdehyde + NAD+ + H2O <=> Succinate + NADH + H+ (R00713, EC 1.2.1.16). Catalysed by succinate-semialdehyde dehydrogenase / glutarate-semialdehyde dehydrogenase: Hneap_2202, Hneap_2373.
Succinate semialdehyde => Succinate. Succinate semialdehyde + NADP+ + H2O <=> Succinate + NADPH + H+ (R00714, EC 1.2.1.16, 1.2.1.79). Catalysed by succinate-semialdehyde dehydrogenase / glutarate-semialdehyde dehydrogenase: Hneap_2202, Hneap_2373.

This pathway is Tyrosine metabolism - Halothiobacillus neapolitanus.
KEGG pathway hna00350
Class: Metabolism > Amino acid metabolism
